One subsystem of EMBL GEMs Jiangella alkaliphila DSM 45079, a genome-scale metabolic model of Jiangella alkaliphila DSM 45079: 4 reactions and 9 genes.
The model file names no subsystems; reactions are grouped by the subsystem or pathway that their identifiers have in BiGG, VMH, KEGG or MetaCyc, so a group may be only a fragment of its pathway.

1. Methylglyoxal synthase, EC 4.2.3.3
   Dihydroxyacetone phosphate → Methylglyoxal + Phosphate  (cytosol)
   Genes: WP_046768436.1 or WP_046771445.1 (can also be spontaneous)

2. Aldose reductase (methylglyoxal), EC 1.1.1.-
   H+ + Methylglyoxal + NADPH → Acetol + NADP+  (cytosol)
   Genes: WP_046767663.1 or WP_046769284.1 or WP_046770012.1 or WP_046772692.1

3. Lactoylglutathione lyase, EC 4.4.1.5
   Reduced glutathione + Methylglyoxal → (R)-S-Lactoylglutathione  (cytosol)
   Genes: WP_082155124.1

4. Hydroxyacylglutathione hydrolase, EC 3.1.2.6
   H2O + (R)-S-Lactoylglutathione → Reduced glutathione + H+ + D-Lactate  (cytosol)
   Genes: WP_046766718.1 or WP_082154909.1

Genes: WP_046767663.1, WP_046769284.1, WP_046770012.1, WP_046772692.1, WP_046766718.1, WP_082154909.1, WP_082155124.1, WP_046768436.1, WP_046771445.1

Subsystem: Methylglyoxal Metabolism